Molybdopterin biosynthesis in Sulfidibacter corallicola M133

Genome GCF_017498545.1 (Acidobacteriota); 11 of 12 orthologous groups present.

- ModA, ABC-type molybdate transport system, periplasmic component (COG0725): J3U87_RS15485 (WP_237383958.1, 245 aa)
- ModB, ABC-type molybdate transport system, permease component (COG4149): J3U87_RS15490 (WP_237383959.1, 231 aa)
- ModC, ABC-type molybdate transport system, ATPase component (COG4148): J3U87_RS15495 (WP_237383960.1, 369 aa)
- MoaA, GTP 3',8-cyclase MoaA (COG2896; EC 4.1.99.22): J3U87_RS09740 (WP_237382853.1, 344 aa)
- MoaC, Molybdenum cofactor biosynthesis enzyme MoaC (COG0315; EC 4.6.1.17): J3U87_RS10130 (WP_237382927.1, 173 aa)
- MoaE, Molybdopterin synthase catalytic subunit MoaE (COG0314; EC 2.8.1.12): J3U87_RS20220 (WP_237377590.1, 182 aa)
- MoaD, Molybdopterin synthase sulfur carrier subunit MoaD (COG1977; EC 2.8.1.12): J3U87_RS20225 (WP_237377591.1, 92 aa)
- MobA, Molybdopterin-guanine dinucleotide biosynthesis protein A (COG0746; EC 2.7.7.77): J3U87_RS16530 (WP_237384161.1, 204 aa)
- ThiF, Molybdopterin biosynthesis adenylyltransferase (COG0476; EC 2.7.7.80): J3U87_RS07315 (WP_237382382.1, 393 aa), J3U87_RS14865 (WP_237383840.1, 211 aa), J3U87_RS21650 (WP_237377864.1, 375 aa)
- MoeA, Molybdopterin Mo-transferase (COG0303; EC 2.10.1.1): J3U87_RS11335 (WP_237383150.1, 418 aa)
- MoaB, Molybdopterin adenylyltransferase MoaB/MogA (COG0521; EC 2.7.7.75): J3U87_RS21215 (WP_237377780.1, 177 aa)
Not found in this genome: MobB (COG1763)
